Regulon: Thhalv10015560m.g targets
Species: Eutrema salsugineum
Database: PlantRegMap
Method: promoter motif matches that lie in conserved elements or pass the FunTFBS conservation filter

Targets with a functional binding site (FunTFBS) (14):
Thhalv10000274m.g Thhalv10001367m.g Thhalv10001404m.g Thhalv10007301m.g Thhalv10008459m.g Thhalv10010105m.g Thhalv10010411m.g Thhalv10010519m.g Thhalv10011486m.g Thhalv10015124m.g Thhalv10015864m.g Thhalv10021233m.g Thhalv10022462m.g Thhalv10023484m.g

Targets with a motif in a conserved element (69):
Thhalv10000261m.g, Thhalv10000717m.g, Thhalv10001488m.g, Thhalv10002912m.g, Thhalv10003612m.g, Thhalv10003846m.g, Thhalv10004174m.g, Thhalv10004549m.g, Thhalv10004932m.g, Thhalv10005118m.g, Thhalv10005740m.g, Thhalv10005854m.g, Thhalv10005903m.g, Thhalv10006222m.g, Thhalv10006492m.g, Thhalv10006741m.g, Thhalv10007146m.g, Thhalv10007182m.g, Thhalv10007574m.g, Thhalv10007603m.g, Thhalv10007893m.g, Thhalv10008308m.g, Thhalv10010308m.g, Thhalv10010353m.g, Thhalv10010658m.g,
Thhalv10010829m.g, Thhalv10011071m.g, Thhalv10011116m.g, Thhalv10011267m.g, Thhalv10011424m.g, Thhalv10012769m.g, Thhalv10013201m.g, Thhalv10013741m.g, Thhalv10014242m.g, Thhalv10014608m.g, Thhalv10015926m.g, Thhalv10016368m.g, Thhalv10016802m.g, Thhalv10017228m.g, Thhalv10017407m.g, Thhalv10018331m.g, Thhalv10018906m.g, Thhalv10018918m.g, Thhalv10019051m.g, Thhalv10020322m.g, Thhalv10020394m.g, Thhalv10020574m.g, Thhalv10020850m.g, Thhalv10020977m.g, Thhalv10021226m.g,
Thhalv10021300m.g, Thhalv10021595m.g, Thhalv10021966m.g, Thhalv10022019m.g, Thhalv10022049m.g, Thhalv10022193m.g, Thhalv10022662m.g, Thhalv10022738m.g, Thhalv10022775m.g, Thhalv10023240m.g, Thhalv10023479m.g, Thhalv10024459m.g, Thhalv10025501m.g, Thhalv10025565m.g, Thhalv10025910m.g, Thhalv10026417m.g, Thhalv10028070m.g, Thhalv10028731m.g, Thhalv10029081m.g
